Organism: Corynebacterium frankenforstense DSM 45800. Proteins placed by automatic annotation (unreviewed entries).

Sub-pathway: 5-aminolevulinate from L-glutamyl-tRNA(Glu)
Step 2 of 2: glutamate-1-semialdehyde 2,1-aminomutase (EC 5.4.3.8). Genes: hemL (CFRA_01610, A0A1L7CQU5)
  (S)-4-amino-5-oxopentanoate = 5-aminolevulinate [RHEA:14265]

Sub-pathway: coproporphyrinogen-III from 5-aminolevulinate
Step 1 of 4: porphobilinogen synthase (EC 4.2.1.24). Genes: CFRA_01580 (A0A1L7CQR0)
  2 5-aminolevulinate = porphobilinogen + 2 H2O + H(+) [RHEA:24064]
Step 4 of 4: uroporphyrinogen decarboxylase (EC 4.1.1.37). Genes: hemE (CFRA_01600, A0A1L7CQT1)
  uroporphyrinogen III + 4 H(+) = coproporphyrinogen III + 4 CO2 [RHEA:19865]

Pathway: protoporphyrin-IX biosynthesis (porphyrin-containing compound metabolism) in Corynebacterium frankenforstense DSM 45800.
